Pathway: Coronavirus disease - COVID-19 - Papio anubis (olive baboon)
KEGG pathway panu05171
Organism: Papio anubis (olive baboon) (Eukaryotes > Animals > Mammals > Primates)
Projected from a reference pathway through KEGG orthologs, so not all of it need apply to this organism.
Class: Human Diseases > Infectious disease: viral

Coronavirus disease of 2019 (COVID-19) is a highly contagious respiratory infection that is caused by the severe acute respiratory syndrome coronavirus 2 (SARS-CoV-2). SARS-CoV-2 infects alveolar epithelial cells [mainly alveolar epithelial type 2 (AEC2) cells] through the angiotensin-converting enzyme 2 (ACE2) receptor. Upon the occupancy of ACE2 by SARS-CoV-2, the increased serum level of free Angiotensin II (Ang II) due to a reduction of ACE2-mediated degradation promotes activation of the NF-kappa B pathway via Ang II type 1 receptor (AT1R), followed by  interleukin-6 (IL-6) production. SARS-CoV-2 also activates the innate immune system; macrophage stimulation triggers the overproduction of pro-inflammatory cytokines, including IL-6, and the "cytokine storm", which results in systemic inflammatory response syndrome and multiple organ failure. The combined effects of complement activation, dysregulated neutrophilia, endothelial injury, and hypercoagulability appear to be intertwined to drive the severe features of COVID-19.

[Interactions and regulation (reference wiring, genes placed by orthology)]
Angiotensin II activates AGTR1.
ACE2 has lost its interaction with Angiotensin (1-7).
Angiotensin (1-7) has lost its interaction with 101005586 [MAS1].
CYBB activates Superoxide/Hydrogen peroxide.
Superoxide/Hydrogen peroxide activates NFKB1/RELA.
NFKB1/RELA induces expression of IL6, IL1B, IL12A/IL12B, MMP3, MMP1, CCL2 and CXCL8.
HBEGF activates EGFR.
ADAM17 activates HBEGF and IL6R.
RNA has lost its interaction with the complex of RPS2 group (RPS2, RPS3, RPS4X, RPS4Y1, RPS5, RPS7, RPS8, RPS9, RPS10, RPS11, RPS12, RPS13, RPS14, RPS16, RPS18, RPS19, RPS20, RPS21, RPS23, RPS24, RPS25, RPS26, RPS27, RPS27L, RPS27A, RPS28, RPS29, FAU, RPSA, 101018389 [RP-S2e], 101020912 [RP-S2e], 101003493 [RP-S3Ae], 116269200 [RP-S3Ae], 101020949 [RP-S3Ae], 101026069 [RP-S4e], 116271871 [RP-S4e], 116272386 [RP-S4e], 101019751 [RP-S4e], 116273038 [RP-S4e], 116275938 [RP-S4e], 116272877 [RP-S6e], 101000688 [RP-S6e], 101003703 [RP-S7e], 101022490 [RP-S10e], 101019076 [RP-S10e], 101009390 [RP-S11e], 108585586 [RP-S11e], 101023029 [RP-S12e], 101005268 [RP-S12e], 101006336 [RP-S12e], 101003986 [RP-S13e], 101011665 [RP-S13e], 116273564 [RP-S13e], 103887841 [RP-S15e], 103876796 [RP-S15Ae], 116272849 [RP-S16e], 110742606 [RP-S16e], 101000558 [RP-S17e], 101021100 [RP-S17e], 101007228 [RP-S17e], 101006776 [RP-S18e], 101021604 [RP-S20e], 101016814 [RP-S24e], 101014702 [RP-S25e], 101022429 [RP-S25e], 103879435 [RP-S26e], 101021552 [RP-S26e], 101011437 [RP-S26e], 101007042 [RP-S26e], 101011079 [RP-S26e], 101010859 [RP-S26e], 101020896 [RP-S26e], 108582898 [RP-S26e], 110742884 [RP-S27e], 108585291 [RP-S27e], 108586804 [RP-S27e], 108586658 [RP-S27e], 108581950 [RP-S27e], 101025074 [RP-S27e], 101022328 [RP-S27e], 101012874 [RP-S27e], 101022148 [RP-S27e], 108583191 [RP-S27e], 108583470 [RP-S27e], 108584506 [RP-S27e], 108584557 [RP-S27e], 108584925 [RP-S27e], 108585259 [RP-S27e], 108587045 [RP-S27e], 108585991 [RP-S27e], 101021708 [RP-S27Ae], 101024203 [RP-S28e], 101003239 [RP-S29e], 108583710 [RP-S29e], 101021070 [RP-SAe], 103887536 [RP-SAe], 101018442 [RP-SAe], 116272680 [RP-SAe], 101018782 [RP-SAe], 101004457 [RP-SAe], 101001328 [RP-SAe], 110742101 [RP-SAe], 116269247 [RP-SAe], 101023545 [RP-SAe]) + RPL3 group (RPL3, RPL3L, RPL4, RPL5, RPL6, RPL7, RPL7A, RPL8, RPL9, RPL10L, RPL10, RPL10A, RPL11, RPL12, RPL13, RPL13A, RPL14, RPL15, RPL17, RPL18, RPL18A, RPL19, RPL21, RPL22, RPL22L1, RPL23, RPL23A, RPL24, RPL26, RPL26L1, RPL27, RPL27A, RPL28, RPL29, RPL30, RPL31, RPL32, RPL34, RPL35, RPL36, RPL37, RPL37A, RPL38, RPL39, RPL39L, UBA52, RPL36AL, RPLP0, RPLP1, RPLP2, 101025232 [RP-L4e], 101003671 [RP-L6e], 101005828 [RP-L7Ae], 108581041 [RP-L7Ae], 101025655 [RP-L7Ae], 101010920 [RP-L9e], 100998792 [RP-L10e], 110744050 [RP-L10e], 101022541 [RP-L10e], 101024440 [RP-L10e], 116271743 [RP-L10e], 103878318 [RP-L10e], 101020107 [RP-L10e], 101026848 [RP-L10Ae], 110743064 [RP-L10Ae], 101022654 [RP-L11e], 101012883 [RP-L12e], 116275021 [RP-L12e], 116275254 [RP-L12e], 101021844 [RP-L14e], 101002703 [RP-L15e], 103878946 [RP-L18e], 101007098 [RP-L21e], 101021233 [RP-L21e], 101004009 [RP-L23Ae], 101001071 [RP-L23Ae], 101016629 [RP-L24e], 101012615 [RP-L24e], 116275825 [RP-L24e], 101010300 [RP-L26e], 101024168 [RP-L26e], 100997213 [RP-L26e], 101011406 [RP-L27e], 100998078 [RP-L27Ae], 101022143 [RP-L29e], 116269733 [RP-L29e], 101009271 [RP-L29e], 108581713 [RP-L29e], 116271473 [RP-L29e], 101024795 [RP-L29e], 116276383 [RP-L29e], 103885919 [RP-L29e], 108582678 [RP-L30e], 110743182 [RP-L30e], 101018035 [RP-L30e], 101009930 [RP-L32e], 103881122 [RP-L32e], 101001348 [RP-L32e], 101014662 [RP-L35Ae], 101020591 [RP-L37e], 108585966 [RP-L37Ae], 108582134 [RP-L37Ae], 101003140 [RP-L37Ae], 116273798 [RP-L37Ae], 101011811 [RP-L37Ae], 101006703 [RP-L37Ae], 108581845 [RP-L39e], 108581327 [RP-L39e], 108583452 [RP-L39e], 108584558 [RP-L39e], 108584677 [RP-L39e], 108584694 [RP-L39e], 108586323 [RP-L39e], 108586901 [RP-L39e], 101015460 [RP-L39e], 108582161 [RP-L39e], 101022082 [RP-L40e], 116271010 [RP-L41e], 116275364 [RP-L41e], 101005433 [RP-L44e], 101019696 [RP-L44e], 101006074 [RP-L44e], 101009148 [RP-L44e], 101002193 [RP-L44e], 116270257 [RP-L44e], 101008272 [RP-L44e], 100999053 [RP-L44e], 108582545 [RP-L44e], 116273800 [RP-L44e], 108586466 [RP-L44e], 103878986 [RP-L44e], 101006882 [RP-L44e], 103875584 [RP-LP0], 100999326 [RP-LP1]).
IL6 activates IL6R.
IL6R activates IL6ST.
IL6ST activates JAK1.
JAK1 activates STAT3.
STAT3 activates NFKB1/RELA.
TNFRSF1A indirectly activates NFKBIA/NFKBIB.
IL6 activates the complex of IL6R + IL6ST.
The complex of IL6R + IL6ST activates JAK1.
101004461 [IGH] binds FCGR2A.
FCGR2A activates SYK.
FCGR2A indirectly activates MAPK1 group (MAPK1, MAPK3, MAPK12, MAPK11, MAPK14, MAPK13).
SYK activates PIK3CA group (PIK3CA, PIK3CB, PIK3CD, PIK3R1, PIK3R2, PIK3R3) and PLCG1/PLCG2.
PLCG1/PLCG2 activates Diacylglycerol.
Diacylglycerol activates PRKCA/PRKCB/PRKCG.
TLR2/TLR4 activates MYD88.
MYD88 activates IRAK1/IRAK4.
IRAK1/IRAK4 activates TRAF6.
TRAF6 activates the complex of MAP3K7 + TAB2.
TLR7/TLR8 activates IRAK1/IRAK4.
TLR3 activates TRAF3.
TRAF3 activates the complex of IKBKE + TBK1.
The complex of IKBKE + TBK1 activates IRF3 by phosphorylation.
IRF3 induces expression of 101023828 [IFNA] group (101023828 [IFNA], 101016516 [IFNA], 116270026 [IFNA], 101019008 [IFNA], 101018652 [IFNA], 101017918 [IFNA], 101018287 [IFNA], 101019380 [IFNA], 101021706 [IFNA], 101023118 [IFNA]) and IFNB1.
MAP3K7 indirectly activates MAPK10/MAPK9/MAPK8.
MAP3K7 activates CHUK/IKBKB by phosphorylation.
MAPK10/MAPK9/MAPK8 activates JUN/FOS by phosphorylation.
CHUK/IKBKB phosphorylates NFKBIB/NFKBIA.
NFKB1/RELA induces expression of NLRP3.
ISG15 binds IFIH1.
IFIH1 activates MAVS.
MAVS activates TRAF3.
RIGI activates MAVS.
CASP1/101008696 [CASP1]/101009375 [CASP1] activates IL1B.
ISG15 binds IRF3.
CGAS activates Cyclic GMP-AMP.
Cyclic GMP-AMP activates STING1.
STING1 binds TBK1.
TBK1 activates IRF3.
IFNAR1/IFNAR2 binds JAK1/TYK2.
JAK1/TYK2 activates STAT1 and STAT2 by phosphorylation.
STAT2 binds IRF9.
IRF9 induces expression of ADAR, OAS2/OAS1/OAS3, MX1/MX2 and EIF2AK2.
STAT1 binds IRF9.
101004461 [IGH] binds C1QA group (C1QA, C1QB, C1QC, C1R, C1S, 101009229 [C1R], 101009560 [C1S]).
C1QA group activates 101024934 [C4].
C3 activates C3AR1.
C5 activates C5 group (C5, C6, C7, C8A, C8B, C8G, C9) and C5AR1.
C5AR1 indirectly activates SELP and VWF.
C6 group (C6, C7, C8A, C8B, C8G, C9) activates C5 group.
MBL2/101023055 [MBL] activates MASP1.
MASP1 activates MASP1 and F2.
F2 activates F13A1/F13B.

[Genes]
TMPRSS2 (101020163): transmembrane protease serine 2 [K09633; EC 3.4.21.122]
ACE2 (101008749): angiotensin-converting enzyme 2 [K09708; EC 3.4.17.23]
NRP1 (101006565): neuropilin-1 isoform X5 [K06724]
101020307: angiotensin-converting enzyme isoform X1 [K01283; EC 3.4.15.1]
101005586: proto-oncogene Mas [K04303]
AGTR1 (101003219): type-1 angiotensin II receptor [K04166]
CYBB (101006760): NADPH oxidase 2 [K21421; EC 1.-.-.-]
NFKB1 (101026781): nuclear factor NF-kappa-B p105 subunit isoform X6 [K02580]
RELA (101017078): transcription factor p65 isoform X1 [K04735]
IL6 (100381195): interleukin-6 precursor [K05405]
IL1B (101023446): interleukin-1 beta [K04519]
IL12A (100126719): interleukin-12 subunit alpha precursor [K05406]
IL12B (100126717): interleukin-12 subunit beta precursor [K05425]
MMP3 (101000789): stromelysin-1 [K01394; EC 3.4.24.17]
MMP1 (101000222): interstitial collagenase [K01388; EC 3.4.24.7]
CCL2 (100381197): C-C motif chemokine 2 precursor [K14624]
CXCL8 (100381196): interleukin-8 precursor [K10030]
ADAM17 (100126726): disintegrin and metalloproteinase domain-containing protein 17 isoform X1 [K06059; EC 3.4.24.86]
TNFRSF1A (101013835): tumor necrosis factor receptor superfamily member 1A [K03158]
NFKBIA (101023751): NF-kappa-B inhibitor alpha [K04734]
NFKBIB (100998839): NF-kappa-B inhibitor beta isoform X2 [K02581]
HBEGF (101005723): proheparin-binding EGF-like growth factor [K08523]
EGFR (101003588): epidermal growth factor receptor isoform X1 [K04361; EC 2.7.10.1]
IL6R (101024850): interleukin-6 receptor subunit alpha [K05055]
IL6ST (100998383): interleukin-6 receptor subunit beta isoform X1 [K05060]
JAK1 (101002872): tyrosine-protein kinase JAK1 isoform X1 [K11217; EC 2.7.10.2]
TYK2 (101020681): non-receptor tyrosine-protein kinase TYK2 isoform X1 [K11219; EC 2.7.10.2]
STAT3 (100998929): signal transducer and activator of transcription 3 isoform X9 [K04692]
IL2 (100126754): interleukin-2 precursor [K05429]
CSF3 (101015443): granulocyte colony-stimulating factor isoform X1 [K05423]
CSF2 (100126743): granulocyte-macrophage colony-stimulating factor precursor [K05427]
CXCL10 (101009748): C-X-C motif chemokine 10 [K12671]
101018389: LOW QUALITY PROTEIN: 40S ribosomal protein S2 [K02981]
101020912: 40S ribosomal protein S2 [K02981]
RPS2 (100998614): 40S ribosomal protein S2 [K02981]
RPS3 (101001709): 40S ribosomal protein S3 [K02985]
101003493: 40S ribosomal protein S3a [K02984]
116269200: 40S ribosomal protein S3a [K02984]
101020949: 40S ribosomal protein S3a [K02984]
RPS4X (101018461): 40S ribosomal protein S4, X isoform [K02987]
101026069: 40S ribosomal protein S4, X isoform-like [K02987]
116271871: 40S ribosomal protein S4, X isoform [K02987]
RPS4Y1 (116272370): 40S ribosomal protein S4, Y [K02987]
116272386: 40S ribosomal protein S4, Y isoform X1 [K02987]
101019751: 40S ribosomal protein S4, Y-like [K02987]
116273038: 40S ribosomal protein S4, X isoform [K02987]
116275938: 40S ribosomal protein S4, X isoform-like [K02987]
RPS4X (100137252): 40S ribosomal protein S4, X isoform [K02987]
RPS5 (101013933): 40S ribosomal protein S5 [K02989]
116272877: 40S ribosomal protein S6 [K02991]
101000688: 40S ribosomal protein S6 [K02991]
RPS7 (101006468): 40S ribosomal protein S7 [K02993]
101003703: 40S ribosomal protein S7 [K02993]
RPS8 (101021788): 40S ribosomal protein S8 [K02995]
RPS9 (100137341): 40S ribosomal protein S9 [K02997]
101022490: 40S ribosomal protein S10 [K02947]
RPS10 (101009737): 40S ribosomal protein S10 [K02947]
101019076: 40S ribosomal protein S10-like [K02947]
101009390: 40S ribosomal protein S11-like [K02949]
108585586: 40S ribosomal protein S11-like [K02949]
RPS11 (101008260): 40S ribosomal protein S11 [K02949]
101023029: 40S ribosomal protein S12 [K02951]
101005268: 40S ribosomal protein S12 [K02951]
RPS12 (101023139): 40S ribosomal protein S12 [K02951]
101006336: 40S ribosomal protein S12-like [K02951]
101003986: 40S ribosomal protein S13-like [K02953]
101011665: 40S ribosomal protein S13 [K02953]
RPS13 (101011957): 40S ribosomal protein S13 [K02953]
116273564: 40S ribosomal protein S13-like [K02953]
RPS14 (101013804): 40S ribosomal protein S14 [K02955]
103887841: LOW QUALITY PROTEIN: 40S ribosomal protein S15-like [K02958]
103876796: 40S ribosomal protein S15a [K02957]
116272849: 40S ribosomal protein S16 [K02960]
110742606: LOW QUALITY PROTEIN: 40S ribosomal protein S16 [K02960]
RPS16 (101006956): 40S ribosomal protein S16 [K02960]
101000558: 40S ribosomal protein S17 [K02962]
101021100: 40S ribosomal protein S17-like [K02962]
101007228: 40S ribosomal protein S17 [K02962]
RPS18 (101023360): 40S ribosomal protein S18 [K02964]
101006776: 40S ribosomal protein S18-like [K02964]
RPS19 (101012249): 40S ribosomal protein S19 [K02966]
RPS20 (101026456): 40S ribosomal protein S20 [K02969]
101021604: 40S ribosomal protein S20 [K02969]
RPS21 (101024003): 40S ribosomal protein S21 isoform X1 [K02971]
RPS23 (101006531): 40S ribosomal protein S23 [K02973]
101016814: 40S ribosomal protein S24 [K02974]
RPS24 (101000059): 40S ribosomal protein S24 isoform X9 [K02974]
101014702: 40S ribosomal protein S25 [K02975]
RPS25 (100998572): 40S ribosomal protein S25 [K02975]
101022429: 40S ribosomal protein S25 [K02975]
RPS26 (100998080): 40S ribosomal protein S26 [K02976]
103879435: 40S ribosomal protein S26-like [K02976]
101021552: 40S ribosomal protein S26 [K02976]
101011437: 40S ribosomal protein S26-like [K02976]
101007042: 40S ribosomal protein S26-like [K02976]
101011079: 40S ribosomal protein S26-like [K02976]
101010859: 40S ribosomal protein S26-like [K02976]
101020896: 40S ribosomal protein S26 [K02976]
108582898: 40S ribosomal protein S26-like [K02976]
110742884: 40S ribosomal protein S27-like [K02978]
108585291: 40S ribosomal protein S27-like [K02978]
RPS27 (101019559): 40S ribosomal protein S27 isoform X1 [K02978]
108586804: 40S ribosomal protein S27-like [K02978]
108586658: 40S ribosomal protein S27-like [K02978]
108581950: 40S ribosomal protein S27-like [K02978]
101025074: 40S ribosomal protein S27 [K02978]
101022328: 40S ribosomal protein S27-like [K02978]
101012874: 40S ribosomal protein S27-like [K02978]
101022148: 40S ribosomal protein S27-like isoform X1 [K02978]
108583191: 40S ribosomal protein S27-like [K02978]
108583470: 40S ribosomal protein S27-like [K02978]
108584506: 40S ribosomal protein S27-like [K02978]
RPS27L (101013947): 40S ribosomal protein S27-like isoform X2 [K02978]
108584557: 40S ribosomal protein S27-like [K02978]
108584925: 40S ribosomal protein S27-like [K02978]
108585259: 40S ribosomal protein S27-like [K02978]
108587045: 40S ribosomal protein S27-like [K02978]
108585991: 40S ribosomal protein S27-like [K02978]
RPS27A (101020976): ubiquitin-40S ribosomal protein S27a [K02977]
101021708: ubiquitin-like [K02977]
101024203: 40S ribosomal protein S28 [K02979]
RPS28 (116271700): 40S ribosomal protein S28 [K02979]
101003239: 40S ribosomal protein S29 [K02980]
RPS29 (100998862): 40S ribosomal protein S29 [K02980]
108583710: LOW QUALITY PROTEIN: 40S ribosomal protein S29 [K02980]
FAU (100997750): ubiquitin-like protein fubi and ribosomal protein S30 [K02983]
101021070: 40S ribosomal protein SA-like [K02998]
103887536: 40S ribosomal protein SA-like [K02998]
RPSA (101024282): 40S ribosomal protein SA [K02998]
101018442: 40S ribosomal protein SA-like [K02998]
116272680: 40S ribosomal protein SA-like [K02998]
101018782: 40S ribosomal protein SA-like [K02998]
101004457: 40S ribosomal protein SA-like [K02998]
101001328: 40S ribosomal protein SA [K02998]
110742101: 40S ribosomal protein SA-like [K02998]
116269247: 40S ribosomal protein SA-like [K02998]
101023545: LOW QUALITY PROTEIN: 40S ribosomal protein SA [K02998]
RPL3 (101011692): 60S ribosomal protein L3 [K02925]
RPL3L (101020917): 60S ribosomal protein L3-like [K02925]
101025232: 60S ribosomal protein L4 [K02930]
RPL4 (101008751): 60S ribosomal protein L4 [K02930]
RPL5 (101008896): 60S ribosomal protein L5 isoform X1 [K02932]
RPL6 (101008192): 60S ribosomal protein L6 [K02934]
101003671: 60S ribosomal protein L6-like isoform X1 [K02934]
RPL7 (101022341): 60S ribosomal protein L7 [K02937]
RPL7A (101021821): 60S ribosomal protein L7a [K02936]
101005828: 60S ribosomal protein L7a [K02936]
108581041: 60S ribosomal protein L7a-like [K02936]
101025655: 60S ribosomal protein L7a-like [K02936]
RPL8 (100998873): 60S ribosomal protein L8 [K02938]
101010920: 60S ribosomal protein L9 [K02940]
RPL9 (101004435): 60S ribosomal protein L9 isoform X2 [K02940]
100998792: 60S ribosomal protein L10-like [K02866]
110744050: 60S ribosomal protein L10-like [K02866]
101022541: 60S ribosomal protein L10-like [K02866]
101024440: 60S ribosomal protein L10-like [K02866]
116271743: 60S ribosomal protein L10-like [K02866]
103878318: 60S ribosomal protein L10-like [K02866]
RPL10L (101022111): 60S ribosomal protein L10-like [K02866]
101020107: 60S ribosomal protein L10-like [K02866]
RPL10 (100137264): 60S ribosomal protein L10 [K02866]
101026848: 60S ribosomal protein L10a [K02865]
RPL10A (101016900): 60S ribosomal protein L10a [K02865]
110743064: 60S ribosomal protein L10a [K02865]
RPL11 (101018840): 60S ribosomal protein L11 [K02868]
101022654: LOW QUALITY PROTEIN: 60S ribosomal protein L11-like [K02868]
101012883: 60S ribosomal protein L12-like [K02870]
RPL12 (101008926): 60S ribosomal protein L12 isoform X1 [K02870]
116275021: 60S ribosomal protein L12 [K02870]
116275254: 60S ribosomal protein L12 [K02870]
RPL13 (101015000): 60S ribosomal protein L13 [K02873]
RPL13A (101006867): 60S ribosomal protein L13a isoform X1 [K02872]
RPL14 (101018757): 60S ribosomal protein L14 isoform X2 [K02875]
101021844: 60S ribosomal protein L14 [K02875]
RPL15 (101006715): 60S ribosomal protein L15 [K02877]
101002703: LOW QUALITY PROTEIN: 60S ribosomal protein L15-like [K02877]
RPL17 (101011403): 60S ribosomal protein L17 [K02880]
RPL18 (101013201): 60S ribosomal protein L18 [K02883]
103878946: uncharacterized protein LOC103878946 [K02883]
RPL18A (101006523): 60S ribosomal protein L18a isoform X1 [K02882]
RPL19 (101000000): 60S ribosomal protein L19 [K02885]
101007098: 60S ribosomal protein L21-like isoform X2 [K02889]
101021233: 60S ribosomal protein L21 [K02889]
RPL21 (100998593): 60S ribosomal protein L21 [K02889]
RPL22 (101008059): 60S ribosomal protein L22 [K02891]
RPL22L1 (101023102): 60S ribosomal protein L22-like 1 isoform X2 [K02891]
RPL23 (101025596): 60S ribosomal protein L23 [K02894]
101004009: 60S ribosomal protein L23a [K02893]
101001071: 60S ribosomal protein L23a [K02893]
RPL23A (101003352): 60S ribosomal protein L23a [K02893]
101016629: transcription initiation factor TFIID subunit 3-like [K02896]
RPL24 (101004856): 60S ribosomal protein L24 [K02896]
101012615: probable ribosome biogenesis protein RLP24 [K02896]
116275825: probable ribosome biogenesis protein RLP24 [K02896]
101010300: 60S ribosomal protein L26-like [K02898]
RPL26 (101023597): 60S ribosomal protein L26 [K02898]
101024168: 60S ribosomal protein L26 [K02898]
100997213: LOW QUALITY PROTEIN: 60S ribosomal protein L26 [K02898]
RPL26L1 (100999578): LOW QUALITY PROTEIN: 60S ribosomal protein L26-like 1 [K02898]
RPL27 (101018776): 60S ribosomal protein L27 [K02901]
101011406: 60S ribosomal protein L27 [K02901]
100998078: 60S ribosomal protein L27a [K02900]
RPL27A (101020150): 60S ribosomal protein L27a [K02900]
RPL28 (101021027): 60S ribosomal protein L28 [K02903]
101022143: 60S ribosomal protein L29-like [K02905]
116269733: 60S ribosomal protein L29-like [K02905]
101009271: 60S ribosomal protein L29 [K02905]
RPL29 (100997293): 60S ribosomal protein L29 [K02905]
108581713: 60S ribosomal protein L29-like [K02905]
116271473: 60S ribosomal protein L29-like [K02905]
101024795: 60S ribosomal protein L29-like [K02905]
116276383: 60S ribosomal protein L29-like [K02905]
103885919: 60S ribosomal protein L29-like [K02905]
108582678: uncharacterized protein LOC108582678 [K02908]
110743182: 60S ribosomal protein L30-like [K02908]
101018035: 60S ribosomal protein L30 [K02908]
RPL30 (101005169): 60S ribosomal protein L30 [K02908]
RPL31 (101025794): 60S ribosomal protein L31 [K02910]
RPL32 (101006368): 60S ribosomal protein L32 [K02912]
101009930: 60S ribosomal protein L32 [K02912]
103881122: 60S ribosomal protein L32 [K02912]
101001348: 60S ribosomal protein L32 [K02912]
RPL34 (101020085): 60S ribosomal protein L34 [K02915]
RPL35 (101017508): 60S ribosomal protein L35 [K02918]
101014662: 60S ribosomal protein L35a isoform X1 [K02917]
RPL36 (101022077): 60S ribosomal protein L36 [K02920]
RPL37 (101015240): 60S ribosomal protein L37 [K02922]
101020591: 60S ribosomal protein L37 [K02922]
108585966: 60S ribosomal protein L37a-like [K02921]
RPL37A (101010643): 60S ribosomal protein L37a [K02921]
108582134: LOW QUALITY PROTEIN: putative 60S ribosomal protein L37a-like protein [K02921]
101003140: putative 60S ribosomal protein L37a [K02921]
116273798: putative 60S ribosomal protein L37a [K02921]
101011811: putative 60S ribosomal protein L37a [K02921]
101006703: putative 60S ribosomal protein L37a [K02921]
RPL38 (101010692): 60S ribosomal protein L38 [K02923]
108581845: 60S ribosomal protein L39 [K02924]
108581327: 60S ribosomal protein L39 [K02924]
108583452: 60S ribosomal protein L39 [K02924]
108584558: 60S ribosomal protein L39-like [K02924]
108584677: 60S ribosomal protein L39 [K02924]
108584694: putative 60S ribosomal protein L39-like 5 [K02924]
108586323: 60S ribosomal protein L39 [K02924]
108586901: 60S ribosomal protein L39 [K02924]
101015460: 60S ribosomal protein L39 [K02924]
108582161: 60S ribosomal protein L39 [K02924]
RPL39 (101005272): 60S ribosomal protein L39 [K02924]
RPL39L (101016988): 60S ribosomal protein L39-like isoform X2 [K02924]
101022082: ubiquitin-like [K02927]
UBA52 (101018915): ubiquitin-60S ribosomal protein L40 isoform X2 [K02927]
116271010: 60S ribosomal protein L41 [K02928]
116275364: 60S ribosomal protein L41 [K02928]
101005433: 60S ribosomal protein L36a-like [K02929]
101019696: 60S ribosomal protein L36a-like [K02929]
101006074: 60S ribosomal protein L36a-like [K02929]
101009148: 60S ribosomal protein L36a-like [K02929]
101002193: 60S ribosomal protein L36a-like [K02929]
116270257: 60S ribosomal protein L36a [K02929]
101008272: 60S ribosomal protein L36a-like [K02929]
100999053: 60S ribosomal protein L36a-like [K02929]
108582545: 60S ribosomal protein L36a-like [K02929]
116273800: 60S ribosomal protein L36a-like [K02929]
108586466: 60S ribosomal protein L36a-like [K02929]
RPL36AL (100998518): 60S ribosomal protein L36a-like [K02929]
103878986: 60S ribosomal protein L36a-like [K02929]
RPL36AL (100137368): 60S ribosomal protein L36a [K02929]
101006882: 60S ribosomal protein L36a [K02929]
RPLP0 (101003785): 60S acidic ribosomal protein P0 [K02941]
103875584: LOW QUALITY PROTEIN: 60S acidic ribosomal protein P0-like [K02941]
100999326: 60S acidic ribosomal protein P1 [K02942]
RPLP1 (101026327): 60S acidic ribosomal protein P1 [K02942]
RPLP2 (101010654): 60S acidic ribosomal protein P2 [K02943]
101004461: immunoglobulin heavy chain [K06856]
FCGR2A (101009922): low affinity immunoglobulin gamma Fc region receptor II-a isoform X1 [K06472]
SYK (101024880): tyrosine-protein kinase SYK isoform X6 [K05855; EC 2.7.10.2]
PIK3CA (101004976): phosphatidylinositol 4,5-bisphosphate 3-kinase catalytic subunit alpha isoform isoform X1 [K00922; EC 2.7.1.153]
PIK3CB (101008699): phosphatidylinositol 4,5-bisphosphate 3-kinase catalytic subunit beta isoform isoform X1 [K00922; EC 2.7.1.153]
PIK3CD (101002278): LOW QUALITY PROTEIN: phosphatidylinositol 4,5-bisphosphate 3-kinase catalytic subunit delta isoform [K00922; EC 2.7.1.153]
PIK3R1 (100510873): phosphatidylinositol 3-kinase regulatory subunit alpha isoform X4 [K02649]
PIK3R2 (101009981): phosphatidylinositol 3-kinase regulatory subunit beta [K02649]
PIK3R3 (101002971): phosphatidylinositol 3-kinase regulatory subunit gamma isoform X1 [K02649]
PLCG1 (101012165): 1-phosphatidylinositol 4,5-bisphosphate phosphodiesterase gamma-1 isoform X2 [K01116; EC 3.1.4.11]
PLCG2 (101004091): 1-phosphatidylinositol 4,5-bisphosphate phosphodiesterase gamma-2 isoform X1 [K05859; EC 3.1.4.11]
PRKCA (101016532): protein kinase C alpha type isoform X4 [K02677; EC 2.7.11.13]
PRKCB (101009865): protein kinase C beta type isoform X1 [K19662; EC 2.7.11.13]
PRKCG (100137333): protein kinase C gamma type [K19663; EC 2.7.11.13]
MAPK1 (101012041): mitogen-activated protein kinase 1 [K04371; EC 2.7.11.24]
MAPK3 (101006756): mitogen-activated protein kinase 3 isoform X1 [K04371; EC 2.7.11.24]
MAPK12 (101001103): mitogen-activated protein kinase 12 isoform X2 [K04441; EC 2.7.11.24]
MAPK11 (101002393): mitogen-activated protein kinase 11 [K04441; EC 2.7.11.24]
MAPK14 (101024189): mitogen-activated protein kinase 14 isoform X1 [K04441; EC 2.7.11.24]
MAPK13 (101024771): mitogen-activated protein kinase 13 [K04441; EC 2.7.11.24]
TLR2 (103884712): toll-like receptor 2 [K10159]
TLR4 (101009041): toll-like receptor 4 isoform X1 [K10160]
MYD88 (101005327): myeloid differentiation primary response protein MyD88 isoform X1 [K04729]
TLR7 (101020343): toll-like receptor 7 isoform X1 [K05404]
TLR8 (101020701): toll-like receptor 8 isoform X1 [K10170]
IRAK4 (101007351): interleukin-1 receptor-associated kinase 4 isoform X1 [K04733; EC 2.7.11.1]
IRAK1 (101018336): interleukin-1 receptor-associated kinase 1 [K04730; EC 2.7.11.1]
TRAF6 (101002649): TNF receptor-associated factor 6 [K03175; EC 2.3.2.27]
MAP3K7 (101013055): mitogen-activated protein kinase kinase kinase 7 isoform X1 [K04427; EC 2.7.11.25]
TAB2 (100997900): TGF-beta-activated kinase 1 and MAP3K7-binding protein 2 isoform X1 [K04404]
MAPK10 (101005010): mitogen-activated protein kinase 10 isoform X3 [K04440; EC 2.7.11.24]
MAPK9 (101022320): mitogen-activated protein kinase 9 isoform X1 [K04440; EC 2.7.11.24]
MAPK8 (101019884): mitogen-activated protein kinase 8 isoform X1 [K04440; EC 2.7.11.24]
FOS (101021141): proto-oncogene c-Fos isoform X1 [K04379]
JUN (101010894): transcription factor AP-1 [K04448]
CHUK (100998877): inhibitor of nuclear factor kappa-B kinase subunit alpha isoform X1 [K04467; EC 2.7.11.10]
IKBKB (101016447): inhibitor of nuclear factor kappa-B kinase subunit beta isoform X5 [K07209; EC 2.7.11.10]
NLRP3 (101007974): NACHT, LRR and PYD domains-containing protein 3 isoform X1 [K12800]
101008696: caspase-1-like isoform X1 [K01370; EC 3.4.22.36]
CASP1 (101006831): caspase-1 isoform X1 [K01370; EC 3.4.22.36]
101009375: LOW QUALITY PROTEIN: caspase-1-like [K01370; EC 3.4.22.36]
TLR3 (101003041): toll-like receptor 3 [K05401]
RIGI (100997060): probable ATP-dependent RNA helicase DDX58 isoform X2 [K12646; EC 5.6.2.6]
ISG15 (101022694): ubiquitin-like protein ISG15 isoform X2 [K12159]
IFIH1 (101024962): interferon-induced helicase C domain-containing protein 1 [K12647; EC 5.6.2.6]
MAVS (101008300): mitochondrial antiviral-signaling protein [K12648]
TRAF3 (101015482): TNF receptor-associated factor 3 isoform X1 [K03174]
IKBKE (101001355): inhibitor of nuclear factor kappa-B kinase subunit epsilon isoform X2 [K07211; EC 2.7.11.10]
TBK1 (100999858): serine/threonine-protein kinase TBK1 [K05410; EC 2.7.11.10]
IRF3 (101013579): interferon regulatory factor 3 isoform X1 [K05411]
CGAS (100137406): cyclic GMP-AMP synthase [K17834; EC 2.7.7.86]
STING1 (100997804): stimulator of interferon genes protein isoform X1 [K12654]
101023828: interferon alpha [K05414]
101016516: interferon alpha [K05414]
116270026: interferon alpha [K05414]
101019008: interferon alpha [K05414]
101018652: interferon alpha [K05414]
101017918: interferon alpha [K05414]
101018287: interferon alpha [K05414]
101019380: interferon alpha [K05414]
101021706: interferon alpha [K05414]
101023118: interferon alpha [K05414]
IFNB1 (101024523): interferon beta [K05415]
IFNAR1 (100137245): interferon alpha/beta receptor 1 [K05130]
IFNAR2 (100137545): interferon alpha/beta receptor 2 precursor [K05131]
STAT1 (101005886): signal transducer and activator of transcription 1-alpha/beta [K11220]
STAT2 (101011342): LOW QUALITY PROTEIN: signal transducer and activator of transcription 2 [K11221]
IRF9 (101020807): interferon regulatory factor 9 isoform X1 [K04693]
ADAR (101026850): double-stranded RNA-specific adenosine deaminase isoform X1 [K12968; EC 3.5.4.37]
OAS2 (101010639): 2'-5'-oligoadenylate synthase 2 [K14216; EC 2.7.7.84]
OAS1 (101010277): LOW QUALITY PROTEIN: 2'-5'-oligoadenylate synthase 1 [K14216; EC 2.7.7.84]
OAS3 (101015624): 2'-5'-oligoadenylate synthase 3 [K14216; EC 2.7.7.84]
MX1 (101020760): interferon-induced GTP-binding protein Mx1 [K14754]
MX2 (101021095): interferon-induced GTP-binding protein Mx2 isoform X1 [K14754]
EIF2AK2 (101011480): interferon-induced, double-stranded RNA-activated protein kinase isoform X1 [K16195; EC 2.7.11.1]
C5AR1 (101024314): C5a anaphylatoxin chemotactic receptor 1 isoform X2 [K04010]
C3AR1 (101017169): C3a anaphylatoxin chemotactic receptor [K04009]
C3 (101006748): complement C3 [K03990]
C5 (101003340): complement C5 isoform X1 [K03994]
C6 (101017836): complement component C6 [K03995]
C7 (101016787): complement component C7 [K03996]
C8A (101007361): complement component C8 alpha chain [K03997]
C8B (101007717): complement component C8 beta chain isoform X1 [K03998]
C8G (101016989): complement component C8 gamma chain [K03999]
C9 (101010222): complement component C9 [K04000]
SELP (101009024): P-selectin [K06496]
VWF (101011576): von Willebrand factor isoform X1 [K03900]
C1QA (101008430): complement C1q subcomponent subunit A [K03986]
C1QB (116274504): complement C1q subcomponent subunit B [K03987]
C1QC (101007839): complement C1q subcomponent subunit C isoform X1 [K03988]
101009229: LOW QUALITY PROTEIN: complement C1r subcomponent [K01330; EC 3.4.21.41]
C1R (101009900): LOW QUALITY PROTEIN: complement C1r subcomponent [K01330; EC 3.4.21.41]
C1S (101003889): complement C1s subcomponent [K01331; EC 3.4.21.42]
101009560: LOW QUALITY PROTEIN: complement C1s subcomponent-like [K01331; EC 3.4.21.42]
101024934: LOW QUALITY PROTEIN: complement C4-A [K03989]
101023055: mannose-binding lectin [K03991]
MBL2 (101007339): mannose-binding protein C isoform X1 [K03991]
MASP1 (101017684): mannan-binding lectin serine protease 1 isoform X2 [K03992; EC 3.4.21.-]
F2 (101003685): prothrombin [K01313; EC 3.4.21.5]
F13A1 (101003601): coagulation factor XIII A chain [K03917; EC 2.3.2.13]
F13B (101009929): coagulation factor XIII B chain isoform X1 [K03906]
FGA (101017602): LOW QUALITY PROTEIN: fibrinogen alpha chain [K03903]
FGB (101017243): fibrinogen beta chain [K03904]
FGG (101017958): fibrinogen gamma chain isoform X2 [K03905]

[Compounds on the reference map, across all species]
Hydrogen peroxide; RNA; Diacylglycerol; Fibrin; Nitric oxide; Superoxide; Angiotensin I; Angiotensin II; Angiotensin (1-7); Cyclic GMP-AMP

[Related pathways]
mRNA surveillance pathway; Endocytosis; Vascular smooth muscle contraction; Complement and coagulation cascades; Platelet activation; Neutrophil extracellular trap formation; Renin-angiotensin system; Toll-like receptor signaling pathway; NOD-like receptor signaling pathway; RIG-I-like receptor signaling pathway; Cytosolic DNA-sensing pathway; JAK-STAT signaling pathway; Natural killer cell mediated cytotoxicity; Fc gamma R-mediated phagocytosis; TNF signaling pathway; Leukocyte transendothelial migration
